EMBL GEMs Cryobacterium psychrotolerans CGMCC 1 5382: Histidine metabolism
Organism: Cryobacterium psychrotolerans CGMCC 1 5382
15 reactions and 14 genes.
The model file names no subsystems; reactions are grouped by the subsystem or pathway that their identifiers have in BiGG, VMH, KEGG or MetaCyc, so a group may be only a fragment of its pathway.

reaction | equation | compartment | EC | gene rule | PMID
PRPPS: Phosphoribosylpyrophosphate synthetase | ATP + Alpha-D-Ribose 5-phosphate <-> AMP + H+ + 5-Phospho-alpha-D-ribose 1-diphosphate | cytosol | 2.7.6.1 | WP_092321230.1 | -
ATPPRT: ATP phosphoribosyltransferase | ATP + 5-Phospho-alpha-D-ribose 1-diphosphate -> Diphosphate + 1-(5-Phosphoribosyl)-ATP | cytosol | 2.4.2.17 | WP_092322025.1 | -
PRATPP: Phosphoribosyl-ATP pyrophosphatase | H2O + 1-(5-Phosphoribosyl)-ATP -> H+ + Diphosphate + 1-(5-Phosphoribosyl)-AMP | cytosol | 3.6.1.31 | WP_092322027.1 or WP_092322127.1 | -
PRAMPC: Phosphoribosyl-AMP cyclohydrolase | H2O + 1-(5-Phosphoribosyl)-AMP -> 1-(5-Phosphoribosyl)-5-[(5-phosphoribosylamino)methylideneamino]imidazole-4-carboxamide | cytosol | 3.5.4.19 | WP_092322127.1 | -
PRMICI: 1-(5-phosphoribosyl)-5-[(5-phosphoribosylamino)methylideneamino)imidazole-4-carboxamide isomerase | 1-(5-Phosphoribosyl)-5-[(5-phosphoribosylamino)methylideneamino]imidazole-4-carboxamide <-> 5-[(5-phospho-1-deoxyribulos-1-ylamino)methylideneamino]-1-(5-phosphoribosyl)imidazole-4-carboxamide | cytosol | 5.3.1.16 | WP_092323957.1 | -
IG3PS: Imidazole-glycerol-3-phosphate synthase | L-Glutamine + 5-[(5-phospho-1-deoxyribulos-1-ylamino)methylideneamino]-1-(5-phosphoribosyl)imidazole-4-carboxamide -> 5-Amino-1-(5-Phospho-D-ribosyl)imidazole-4-carboxamide + D-erythro-1-(Imidazol-4-yl)glycerol 3-phosphate + L-Glutamate + H+ | cytosol | 4.1.3.- | WP_092322024.1 | -
IGPDH: Imidazoleglycerol-phosphate dehydratase | D-erythro-1-(Imidazol-4-yl)glycerol 3-phosphate -> H2O + 3-(Imidazol-4-yl)-2-oxopropyl phosphate | cytosol | 4.2.1.19 | WP_092323954.1 | -
HSTPT: Histidinol-phosphate transaminase | L-Glutamate + 3-(Imidazol-4-yl)-2-oxopropyl phosphate -> 2-Oxoglutarate + L-Histidinol phosphate | cytosol | 2.6.1.9 | WP_092322777.1 or WP_092323952.1 | -
HISTP: Histidinol-phosphatase | H2O + L-Histidinol phosphate -> L-Histidinol + Phosphate | cytosol | 3.1.3.15 | - | -
HISTD: Histidinol dehydrogenase | H2O + L-Histidinol + 2 NAD+ -> 3 H+ + L-Histidine + 2 NADH | cytosol | 1.1.1.23 | WP_092321555.1 | -
HISDr: Histidase r | L-Histidine -> Ammonium + Urocanate | cytosol | 4.3.1.3 | WP_092323536.1 | -
URCN: Urocanase | H2O + Urocanate -> 4-Imidazolone-5-propanoate | cytosol | 4.2.1.49 | WP_092323539.1 | -
IZPN: Imidazolonepropionase | H2O + 4-Imidazolone-5-propanoate -> H+ + N-Formimidoyl-L-glutamate | cytosol | 3.5.2.7 | WP_092323541.1 | -
FORGLUIH | 2 H+ + H2O + N-Formimidoyl-L-glutamate -> Ammonia + N-Formyl-L-glutamate | cytosol | 3.5.3.13 | WP_092323540.1 | -
NFORGLUAH: N-Formyl-L-glutamate amidohydrolase | H2O + N-Formyl-L-glutamate -> Formate + L-Glutamate + 2 H+ | cytosol | 3.5.1.68 | - | -

Genes: WP_092322025.1, WP_092323540.1, WP_092323536.1, WP_092321555.1, WP_092322777.1, WP_092323952.1, WP_092322024.1, WP_092323954.1, WP_092323541.1, WP_092322127.1, WP_092322027.1, WP_092323957.1, WP_092321230.1, WP_092323539.1